Protein biosynthesis > organelle machinery > peptide deformylation
Eragrostis curvula, MapMan bin assignment (PLAZA 5.0)

Identifier: 17.7.6
Parent bin: Protein biosynthesis > organelle machinery
Child terms with annotated genes: Protein biosynthesis > organelle machinery > peptide deformylation > formylmethionine deformylase (PDF) (4)

Protein biosynthesis > organelle machinery > peptide deformylation > formylmethionine deformylase (PDF) (4):
EJB05_15887, EJB05_51938, EJB05_51980, EJB05_55051
